DUMP biosynthesis in Planotetraspora silvatica

Class: Pyrimidine metabolism. Proteins placed by automatic annotation (unreviewed entries).

Sub-pathway: dUMP from dCTP
Step 1 of 1: dCTP deaminase (dUMP-forming) (EC 3.5.4.30). Genes: dcd (Psi02_72750, A0A8J3UWP2)
  dCTP + 2 H2O = dUMP + NH4(+) + diphosphate [RHEA:19205]

Sub-pathway: dUMP from dCTP (dUTP route)
Step 2 of 2: dUTP diphosphatase (EC 3.6.1.23). Genes: dut (Psi02_26710, A0A8J3UJR8)
  dUTP + H2O = dUMP + diphosphate + H(+) [RHEA:10248]
